# Photosynthesis > photophosphorylation > photosystem II > repair and reassembly cycle > assembly factor (HHL1)

Organism: Fragaria vesca
Source: MapMan bin assignment (PLAZA 5.0)

Genes assigned to this bin (1):
- FvH4_4g24830

Identifier: 1.1.1.4.6
Parent bin: Photosynthesis > photophosphorylation > photosystem II > repair and reassembly cycle
